Glycolysis in Nippostrongylus brasiliensis

Class: Carbohydrate degradation. Proteins placed by automatic annotation (unreviewed entries).

Sub-pathway: D-glyceraldehyde 3-phosphate and glycerone phosphate from D-glucose
Step 1 of 4: hexokinase (EC 2.7.1.1); glucokinase (EC 2.7.1.2). Genes: NBR_LOCUS867 (A0A0N4XEB4)
  D-glucose + ATP = D-glucose 6-phosphate + ADP + H(+) [RHEA:17825]
  a D-hexose + ATP = a D-hexose 6-phosphate + ADP + H(+) [RHEA:22740]
Step 1 of 4: hexokinase (EC 2.7.1.1); glucokinase (EC 2.7.1.2). Genes: NBR_LOCUS2053 (A0A0N4XHQ0), NBR_LOCUS13428 (A0A0N4YAK5), NBR_LOCUS6871 (A0A158QXH7)
  D-glucose + ATP = D-glucose 6-phosphate + ADP + H(+) [RHEA:17825]
  a D-hexose + ATP = a D-hexose 6-phosphate + ADP + H(+) [RHEA:22740]
  D-fructose + ATP = D-fructose 6-phosphate + ADP + H(+) [RHEA:16125]
Step 1 of 4: hexokinase (EC 2.7.1.1); glucokinase (EC 2.7.1.2); mannokinase (EC 2.7.1.7). Genes: NBR_LOCUS15780 (A0A0N4YG59), NBR_LOCUS15781 (A0A158R2F7)
  D-glucose + ATP = D-glucose 6-phosphate + ADP + H(+) [RHEA:17825]
  a D-hexose + ATP = a D-hexose 6-phosphate + ADP + H(+) [RHEA:22740]
  D-fructose + ATP = D-fructose 6-phosphate + ADP + H(+) [RHEA:16125]
  D-mannose + ATP = D-mannose 6-phosphate + ADP + H(+) [RHEA:11028]
Step 2 of 4: glucose-6-phosphate isomerase (EC 5.3.1.9). Genes: pgi (NBR_LOCUS7871, A0A158QY46)
  alpha-D-glucose 6-phosphate = beta-D-fructose 6-phosphate [RHEA:11816]
Step 3 of 4: 6-phosphofructokinase (EC 2.7.1.11). Genes: NBR_LOCUS8347 (A0A0N4XYZ0)
  beta-D-fructose 6-phosphate + ATP = beta-D-fructose 1,6-bisphosphate + ADP + H(+) [RHEA:16109]
Step 4 of 4: fructose-bisphosphate aldolase (EC 4.1.2.13). Genes: NBR_LOCUS5775 (A0A0N4XT73), NBR_LOCUS15290 (A0A0N4YEY5)
  beta-D-fructose 1,6-bisphosphate = D-glyceraldehyde 3-phosphate + dihydroxyacetone phosphate [RHEA:14729]

Sub-pathway: D-glyceraldehyde 3-phosphate from glycerone phosphate
Step 1 of 1: triose-phosphate isomerase (EC 5.3.1.1). Genes: NBR_LOCUS709 (A0A0N4XDV6)
  D-glyceraldehyde 3-phosphate = dihydroxyacetone phosphate [RHEA:18585]

Sub-pathway: pyruvate from D-glyceraldehyde 3-phosphate
Step 2 of 5: phosphoglycerate kinase (EC 2.7.2.3). Genes: NBR_LOCUS22383 (A0A0N4YYR0)
  (2R)-3-phosphoglycerate + ATP = (2R)-3-phospho-glyceroyl phosphate + ADP [RHEA:14801]
Step 3 of 5: phosphoglycerate mutase (2,3-diphosphoglycerate-dependent) (EC 5.4.2.11); phosphoglycerate mutase (2,3-diphosphoglycerate-independent) (EC 5.4.2.12). Genes: NBR_LOCUS9225 (A0A158QYZ0)
  (2R)-2-phosphoglycerate = (2R)-3-phosphoglycerate [RHEA:15901]
Step 5 of 5: pyruvate kinase (EC 2.7.1.40). Genes: NBR_LOCUS18695 (A0A0N4YN93), NBR_LOCUS8589 (A0A158QYJ6)
  pyruvate + ATP = phosphoenolpyruvate + ADP + H(+) [RHEA:18157]

Not placed at a step:
Other members. Genes: NBR_LOCUS11765 (A0A0N4Y6P1)
